KBase model GCF_000238995.1, a genome-scale metabolic model of Mycoplasma haemocanis str. Illinois: subsystems with one or two reactions
The model file names no subsystems; reactions are grouped by the subsystem or pathway that their identifiers have in BiGG, VMH, KEGG or MetaCyc, so a group may be only a fragment of its pathway.

Methane metabolism
1. ATP:D-fructose-6-phosphate 1-phosphotransferase, EC 2.7.1.11
   ATP + D-fructose-6-phosphate <-> ADP + H+ + D-fructose-1,6-bisphosphate  (cytosol)
   Genes: MHC_RS05550
2. D-fructose-1,6-bisphosphate D-glyceraldehyde-3-phosphate-lyase (glycerone-phosphate-forming), EC 4.1.2.13
   D-fructose-1,6-bisphosphate <-> Glycerone-phosphate + Glyceraldehyde3-phosphate  (cytosol)
   Genes: MHC_RS00260

(aminomethyl)phosphonate degradation
1. diphosphate phosphohydrolase, EC 3.6.1.1
   H2O + PPi -> 2 Phosphate + H+  (cytosol)
   Genes: MHC_RS02720

Vitamin B6 metabolism
1. D-erythrose 4-phosphate:NAD+ oxidoreductase, EC 1.2.1.72
   H2O + NAD + D-Erythrose4-phosphate -> NADH + 2 H+ + 4-Phosphoerythronate  (cytosol)
   Genes: MHC_RS01125
2. Pyridoxal 5-phosphate synthase
   L-Glutamine + Glyceraldehyde3-phosphate + D-Ribulose5-phosphate -> 3 H2O + Phosphate + Pyridoxal phosphate + L-Glutamate + H+  (cytosol)

Transport, Vacuolar
1. H2Ot5
   H2O [cytosol] -> H2O [extracellular space]

Inorganic Ion Transport and Metabolism
1. phosphate-transporting ATPase, EC 3.6.3.27, 3.A.1.7.-, 7.3.2.1
   H2O [cytosol] + ATP [cytosol] + Phosphate [extracellular space] <-> ADP [cytosol] + 2 Phosphate [cytosol] + H+ [cytosol]
   Genes: MHC_RS04395 and MHC_RS04400
2. ATP phosphohydrolase (ferric-ion-transporting), EC 3.6.3.30, 7.2.2.e
   H2O [cytosol] + ATP [cytosol] + fe3 [extracellular space] -> ADP [cytosol] + Phosphate [cytosol] + H+ [cytosol] + fe3 [cytosol]

Carbon fixation in photosynthetic organisms
1. Sedoheptulose 1,7-bisphosphate D-glyceraldehyde-3-phosphate-lyase, EC 4.1.2.-, 4.1.2.13
   Sedoheptulose 1,7-bisphosphate <-> Glycerone-phosphate + D-Erythrose4-phosphate  (cytosol)
   Genes: MHC_RS00260
2. D-fructose-6-phosphate D-erythrose-4-phosphate-lyase (adding phosphate; acetyl-phosphate-forming), EC 4.1.2.22
   Phosphate + D-fructose-6-phosphate -> H2O + Acetylphosphate + D-Erythrose4-phosphate  (cytosol)

Galactose metabolism
1. ATP:D-tagatose-6-phosphate 1-phosphotransferase, EC 2.7.1.11, 2.7.1.144, 2.7.1.56
   ATP + D-Tagatose 6-phosphate <-> ADP + H+ + D-Tagatose 1,6-biphosphate  (cytosol)
   Genes: MHC_RS05550

superoxide radicals degradation
1. Superoxide:superoxide oxidoreductase, EC 1.15.1.1
   2 H+ + 2 O2- -> O2 + H2O2  (cytosol)
   Genes: MHC_RS00180

Lysine degradation
1. 6-Amino-2-oxohexanoate cyclation
   2-Oxo-6-aminocaproate -> H2O + H+ + delta1-Piperideine-2-carboxylate  (cytosol)

Fructose and mannose metabolism
1. D-Fructose 1-phosphate D-glyceraldehyde-3-phosphate-lyase, EC 4.1.2.13
   D-fructose-1-phosphate <-> Glycerone-phosphate + D-Glyceraldehyde  (cytosol)
   Genes: MHC_RS00260

Glutathione metabolism
1. L-cysteinylglycine dipeptidase, EC 3.4.11.1, 3.4.11.2, 3.4.11.23
   H2O + Cys-Gly <-> Glycine + L-Cysteine  (cytosol)
   Genes: MHC_RS05380 or MHC_RS04385
2. glutathione gamma-glutamylaminopeptidase, EC 2.3.2.2, 3.4.19.13
   L-Glutamate + Cys-Gly -> H2O + GSH  (cytosol)

ATP biosynthesis
1. F(1)-ATPase, EC 3.6.3.14, 7.1.2.2
   ADP [cytosol] + Phosphate [cytosol] + 4 H+ [extracellular space] <-> H2O [cytosol] + ATP [cytosol] + 3 H+ [cytosol]
   Genes: MHC_RS00705 and MHC_RS00695 and MHC_RS00700

Glycerolipid metabolism
1. ATP:glycerol 3-phosphotransferase, EC 2.7.1.30
   ATP + Glycerol <-> ADP + H+ + Glycerol-3-phosphate  (cytosol)
   Genes: MHC_RS05690

Channel-type facilitator
1. potassium transport out via proton antiport, EC 2.A.37.-.-
   H+ [extracellular space] + K+ [cytosol] <-> H+ [cytosol] + K+ [extracellular space]
   Genes: MHC_RS00275

Nucleotide Metabolism
1. adenylate kinase (Inorganic triphosphate)
   AMP + Triphosphate <-> ADP + PPi  (cytosol)
   Genes: MHC_RS05390

sedoheptulose bisphosphate bypass
1. ATP:Sedoheptulose 7-phosphate 1-phosphotransferase, EC 2.7.1.11
   ATP + Sedoheptulose7-phosphate <-> ADP + H+ + Sedoheptulose 1,7-bisphosphate  (cytosol)
   Genes: MHC_RS05550

Teichoic acid biosynthesis
1. trans-hexaprenyltranstransferase, EC 2.5.1.-, 2.5.1.30
   Isopentenyldiphosphate + all-trans-Hexaprenyl diphosphate -> PPi + H+ + all-trans-Heptaprenyl diphosphate  (cytosol)

superpathway of purines degradation in plants
1. Guanosine aminohydrolase, EC 3.5.4.15
   NH3 + Xanthosine -> H2O + H+ + Guanosine  (cytosol)

Fatty acid synthesis
1. Fatty acid biosynthesis (n-C18:0)
   8 H2O + 16 NADP + 7 CO2 + 7 ACP + Octadecanoyl-ACP -> 16 NADPH + 15 H+ + Acetoacetyl-ACP + 7 Malonyl-acyl-carrierprotein-  (cytosol)

Nucleotide Salvage Pathway
1. GTP diphosphohydrolase
   2 Phosphate + 3 H+ + GMP -> 2 H2O + GTP  (cytosol)

Xylene degradation
1. propanal:NAD+ oxidoreductase (CoA-acylating), EC 1.2.1.-, 1.2.1.87
   NAD + CoA + Propanal -> NADH + H+ + Propionyl-CoA  (cytosol)

Taurine and hypotaurine metabolism
1. ATP:acetate phosphotransferase, EC 2.7.2.1, 2.7.2.15
   ADP + Acetylphosphate -> ATP + Acetate  (cytosol)

Naphthalene degradation
1. salicylate,NADPH:oxygen oxidoreductase (5-hydroxylating), EC 1.14.13.-
   H2O + NADP + Gentisate -> NADPH + O2 + H+ + SALC  (cytosol)

Sulfur metabolism
1. L-homocysteine hydrogen-sulfide-lyase (deaminating; 2-oxobutanoate-forming), EC 4.4.1.2
   NH3 + H+ + 2-Oxobutyrate + H2S -> H2O + Homocysteine  (cytosol)
2. Sulfite:ferricytochrome-c oxidoreductase, EC 1.8.2.1
   Sulfate + 3 H+ + 2 Cytochrome c2+ -> H2O + Sulfite + 2 Cytochrome c3+  (cytosol)

superpathway of purine nucleotides de novo biosynthesis II
1. glycinamide ribonucleotide transformylase, EC 2.1.2.-
   ATP + Formate + GAR -> ADP + Phosphate + H+ + N-Formyl-GAR  (cytosol)

Biosynthesis of siderophore group nonribosomal peptides
1. isochorismate pyruvate-lyase (salicylate-forming), EC 4.2.99.21
   Pyruvate + SALC -> Isochorismate  (cytosol)

superpathway of branched chain amino acid biosynthesis
1. ketol-acid reductoisomerase (2-Acetolactate), EC 1.1.1.86
   NADPH + H+ + 2-Aceto-2-hydroxybutanoate -> NADP + 2,3-Dihydroxy-3-methylvalerate  (cytosol)

Pentose and glucuronate interconversions
1. 2,5-dioxopentanoate:NADP+ 5-oxidoreductase, EC 1.2.1.26, 1.2.1.3
   H2O + NADP + 2,5-Dioxopentanoate -> NADPH + 2-Oxoglutarate + 2 H+  (cytosol)

Transport, extracellular
1. calcium transport in/out via proton antiporter, EC 2.A.19.-.-
   Ca2+ [extracellular space] + H+ [cytosol] -> Ca2+ [cytosol] + H+ [extracellular space]

Lipid A-core biosynthesis (E. coli K-12)
1. heptosyltransferase I (LPS core synthesis), EC 2.4.-.-
   3 H+ + kdo2-lipid a + ADP-L-glycero-D-manno-heptose -> ADP + heptosyl-kdo2-lipidA  (cytosol)
2. heptosyltransferase II (LPS core synthesis), EC 2.-.-.-
   ADP-L-glycero-D-manno-heptose + heptosyl-kdo2-lipidA -> ADP + heptosyl-heptosyl-kdo2-lipidA  (cytosol)

Central Metabolism
1. 2-oxoglutarate synthase (rev), EC 1.2.7.3
   CO2 + H+ + Succinyl-CoA + Reducedferredoxin -> CoA + 2-Oxoglutarate + Oxidizedferredoxin  (cytosol)

hydrogen oxidation II (aerobic, NAD)
1. Hydrogen:NAD+ oxidoreductase, EC 1.12.1.2, 1.12.1.5
   NADH + H+ -> NAD + H2  (cytosol)

long-chain fatty acid activation
1. acyl-coenzyme A ligase, EC 6.2.1.3
   PPi + AMP + H+ + strcoa -> ATP + CoA + ocdca  (cytosol)

Threonine and Lysine Metabolism
1. diaminopimelate dehydrogenase
   NADPH + NH3 + 2 H+ + tetrahydrodipicolinate -> NADP + meso-2,6-Diaminopimelate  (cytosol)

Transport, Outer Membrane
1. copper transport out via proton antiport
   Cu2+ [extracellular space] + H+ [cytosol] -> Cu2+ [cytosol] + H+ [extracellular space]

L-malate degradation I
1. malolactic enzyme, EC 4.1.1.101
   CO2 + L-Lactate -> H+ + L-Malate  (cytosol)

Citric Acid Cycle
1. fumarate reductase, EC 1.3.99.1
   Fumarate + 2-Demethylmenaquinol 8 -> Succinate + 2-Demethylmenaquinone 8  (cytosol)

superpathway of chorismate metabolism
1. GTP 7,8-8,9-dihydrolase, EC 3.5.4.16
   H2O + GTP -> Formate + H+ + 7,8-Dihydroneopterin 3'-triphosphate  (cytosol)
2. 1,4-dihydroxy-2-naphthoate octaprenyltransferase, EC 2.5.1.74
   1-4-Dihydroxy-2-naphthoate + Farnesylfarnesylgeraniol -> CO2 + PPi + 2-Demethylmenaquinol 8  (cytosol)

Phenylalanine, tyrosine and tryptophan biosynthesis
1. Chorismate pyruvatemutase, EC 5.4.99.5
   Chorismate -> Prephenate  (cytosol)
2. prephenate hydro-lyase (decarboxylating; phenylpyruvate-forming), EC 4.2.1.51, 4.2.1.91
   H+ + Prephenate -> H2O + CO2 + Phenylpyruvate  (cytosol)

Chloroalkane and chloroalkene degradation
1. Formaldehyde:NAD+ oxidoreductase, EC 1.2.1.46
   NADH + Formate + 2 H+ -> H2O + NAD + Formaldehyde  (cytosol)

Aminobenzoate degradation
1. 4-hydroxybenzoate carboxy-lyase (phenol-forming), EC 4.1.1.61
   H+ + 4-Hydroxybenzoate -> CO2 + Phenol  (cytosol)
2. Anthranilate,NADPH:oxygen oxidoreductase (1,2-hydroxylating, deaminating, decarboxylating), EC 1.14.12.1
   NADP + CO2 + NH3 + Catechol -> NADPH + O2 + 3 H+ + Anthranilate  (cytosol)

superpathway of (Kdo)2-lipid A biosynthesis
1. D-arabinose-5-phosphate aldose-ketose-isomerase, EC 5.3.1.13
   D-Ribulose5-phosphate -> D-Arabinose5-phosphate  (cytosol)

Nucleotides and nucleic acids
1. uricase, EC 1.7.3.3
   CO2 + H2O2 + H+ + Allantoin -> 2 H2O + O2 + Urate  (cytosol)

Synthesis and degradation of ketone bodies
1. succinyl-CoA:acetoacetate CoA-transferase, EC 2.8.3.5
   Succinate + Acetoacetyl-CoA -> Succinyl-CoA + Acetoacetate  (cytosol)
2. (S)-3-hydroxy-3-methylglutaryl-CoA acetoacetate-lyase (acetyl-CoA-forming), EC 4.1.3.4
   Acetyl-CoA + Acetoacetate -> HMG-CoA  (cytosol)

Starch and sucrose metabolism
1. alpha,alpha-Trehalose-6-phosphate phosphoglucohydrolase, EC 3.2.1.122, 3.2.1.93
   D-Glucose + D-glucose-6-phosphate -> H2O + Trehalose 6-phosphate  (cytosol)

Cofactor Metabolism
1. 2-succinyl-6-hydroxy-2,4-cyclohexadiene-1-carboxylate synthase
   4-Oxobutanoate + Isochorismate -> Pyruvate + SHCHC  (cytosol)

L-proline biosynthesis II (from arginine)
1. L-Citrulline N5-carbamoyldihydrolase, EC 3.5.1.20
   CO2 + NH3 + Ornithine -> H2O + 2 H+ + Citrulline  (cytosol)

Phenylalanine metabolism
1. L-phenylalanine:NAD+ oxidoreductase (deaminating), EC 1.4.1.20
   NADH + NH3 + H+ + Phenylpyruvate -> H2O + NAD + L-Phenylalanine  (cytosol)
2. L-phenylalanine ammonia-lyase (trans-cinnamate-forming), EC 4.3.1.24, 4.3.1.25, 4.3.1.5
   NH3 + (E)-Cinnamate -> L-Phenylalanine  (cytosol)

trehalose biosynthesis I
1. UDPglucose:D-glucose-6-phosphate 1-alpha-D-glucosyltransferase, EC 2.4.1.15
   UDP + Trehalose 6-phosphate -> UDP-glucose + D-glucose-6-phosphate  (cytosol)

Citrate cycle (TCA cycle)
1. Pyruvate:carbon-dioxide ligase (ADP-forming), EC 6.4.1.1
   ATP + Pyruvate + H2CO3 -> ADP + Phosphate + Oxaloacetate + H+  (cytosol)
2. (S)-malate hydro-lyase (fumarate-forming), EC 4.2.1.2
   L-Malate -> H2O + Fumarate  (cytosol)

mixed acid fermentation
1. Formate-hydrogen lyase
   Formate + H+ -> CO2 + H2  (cytosol)

UTP and CTP dephosphorylation II
1. ATP diphosphohydrolase (phosphate-forming), EC 3.6.1.5
   2 Phosphate + 3 H+ + UMP -> 2 H2O + UTP  (cytosol)

Caffeine metabolism
1. rxn07758, EC 1.13.12.-
   H2O + NADP + Formaldehyde + XAN -> NADPH + O2 + H+ + 3-Methylxanthine  (cytosol)
2. rxn07764, EC 1.13.12.-
   H2O + NADP + Formaldehyde + 3-Methylxanthine -> NADPH + O2 + H+ + Theophylline  (cytosol)

Fatty acid activation
1. fatty-acid--CoA ligase (octadecenoate)
   PPi + AMP + Octadecenoyl-CoA -> ATP + CoA + octadecenoate  (cytosol)

Valine, leucine, and isoleucine metabolism
1. 3-isopropylmalate dehydrogenase
   NAD + 2-Isopropylmalate -> NADH + CO2 + 4MOP  (cytosol)
2. acyl-CoA dehydrogenase (isovaleryl-CoA), EC 1.3.99.10
   NADH + H+ + Dimethylacryloyl-CoA -> NAD + Isovaleryl-CoA  (cytosol)

superpathway of phospholipid biosynthesis I (bacteria)
1. acyl-CoA:sn-glycerol-3-phosphate 1-O-acyltransferase, EC 2.3.1.15
   Glycerol-3-phosphate + strcoa -> CoA + 1-octadecanoyl-sn-glycerol 3-phosphate  (cytosol)

Cell Envelope Biosynthesis
1. fatty-acyl-ACP hydrolase, EC 3.1.2.14
   ACP + tetradecenoate -> H2O + Tetradecenoyl-ACP  (cytosol)

L-lysine biosynthesis I
1. L-Aspartate-4-semialdehyde hydro-lyase (adding pyruvate and cyclizing), EC 4.2.1.52
   Pyruvate + L-Aspartate4-semialdehyde -> 2 H2O + H+ + Dihydrodipicolinate  (cytosol)

Fatty Acid Metabolism
1. stearoyl-CoA desaturase (n-C18:0CoA -> n-C18:1CoA)
   2 H2O + NADP + Octadecenoyl-CoA -> NADPH + O2 + 2 H+ + strcoa  (cytosol)

D-Alanine metabolism
1. D-AlanineD-Alanine ligase (ADP-forming), EC 6.3.2.4
   ATP + 2 D-Alanine -> ADP + Phosphate + H+ + Ala-Ala  (cytosol)